Organism: Listeria monocytogenes 10403S
Source: 10403s_RastCyc 1.0.2.1
This pathway was predicted computationally in this organism.

Reactions in order:
1. L-serine + tetrahydrofolate <=> 5,10-methylenetetrahydrofolate + glycine + H2O (EC 2.1.2.1)
   enzyme: Serine hydroxymethyltransferase (EC 2.1.2.1), encoded by LMRG_01708
   follows step 3, 6
2. 5,10-methylenetetrahydrofolate + dUMP <=> dTMP + 7,8-dihydrofolate (EC 2.1.1.45)
   enzyme: Thymidylate synthase (EC 2.1.1.45), encoded by LMRG_01021
   follows step 4
3. H+ + NADPH + 7,8-dihydrofolate => NADP+ + tetrahydrofolate (EC 1.5.1.3)
   enzyme: Dihydrofolate reductase, encoded by LMRG_02696; evidence: computational
   enzyme: Dihydrofolate reductase (EC 1.5.1.3), encoded by LMRG_01020
4. NAD+ + glycine + tetrahydrofolate => H+ + 5,10-methylenetetrahydrofolate + ammonia + CO2 + NADH (EC 1.4.1.27)
   enzyme: gcv system, encoded by LMRG_00517; evidence: computational, PMID 15189570
   follows step 6
5. 5,10-methylenetetrahydrofolate + H+ + NADH => 5-methyl-tetrahydrofolate + NAD+ (EC 1.5.1.20)
   enzyme: 5,10-methylenetetrahydrofolate reductase (EC 1.5.1.20) / Homolog of homocysteine-binding domain, encoded by LMRG_01289
   follows step 1
6. L-homocysteine + 5-methyl-tetrahydrofolate => L-methionine + tetrahydrofolate (EC 2.1.1.13)
   no enzyme is linked to this step in the database
7. ATP + formate + tetrahydrofolate <=> ADP + phosphate + 10-formyl-tetrahydrofolate (EC 6.3.4.3)
   enzyme: Formate--tetrahydrofolate ligase (EC 6.3.4.3), encoded by LMRG_01023
8. 5,10-methylenetetrahydrofolate + NADP+ <=> NADPH + 5,10-methenyltetrahydrofolate (EC 1.5.1.5)
   enzyme: Methylenetetrahydrofolate dehydrogenase (NADP+) (EC 1.5.1.5) / Methenyltetrahydrofolate cyclohydrolase (EC 3.5.4.9), encoded by LMRG_00810
   follows step 1, 4
9. 5-formyl-tetrahydrofolate + ATP <=> 5,10-methenyltetrahydrofolate + ADP + phosphate (EC 6.3.3.2)
   enzyme: 5-formyltetrahydrofolate cyclo-ligase (EC 6.3.3.2), encoded by LMRG_00786
   follows step 10
10. 5,10-methenyltetrahydrofolate + H2O => H+ + 5-formyl-tetrahydrofolate
   enzyme: 5,10-methenyltetrahydrofolate hydrolase, encoded by LMRG_01708; evidence: computational, PMID 15189570
   follows step 8
11. H2O + 5,10-methenyltetrahydrofolate <=> H+ + 10-formyl-tetrahydrofolate (EC 3.5.4.9)
   enzyme: Methylenetetrahydrofolate dehydrogenase (NADP+) (EC 1.5.1.5) / Methenyltetrahydrofolate cyclohydrolase (EC 3.5.4.9), encoded by LMRG_00810
   follows step 9, 8

Genes (9): LMRG_01708, LMRG_01021, LMRG_02696, LMRG_01020, LMRG_00517, LMRG_01289, LMRG_01023, LMRG_00810, LMRG_00786

Pathway name: folate transformations II

Identifier: PWY-3841
Pathway class: Folate Transformations
Linked pathways: 7,8-dihydrofolate -> tetrahydrofolate biosynthesis
Evidence: computational
